# External stimuli response > symbiont > arbuscule branching > RAM1-dependent transcription factor (WRI5)

Organism: Populus trichocarpa
Source: MapMan bin assignment (PLAZA 5.0)

Genes assigned to this bin (2):
- LOC7474231 (AP2-like ethylene-responsive transcription factor AIL5)
- LOC7495954 (AP2-like ethylene-responsive transcription factor At1g79700)

Identifier: 26.10.2.2
Parent bin: External stimuli response > symbiont > arbuscule branching
